Tetrahydrofolate interconversion in Aureitalea marina

Class: One-carbon metabolism. Proteins placed by automatic annotation (unreviewed entries).

Member: glycine hydroxymethyltransferase (EC 2.1.2.1). Genes: glyA (BST85_03385, A0A2S7KTH4)
  (6R)-5,10-methylene-5,6,7,8-tetrahydrofolate + glycine + H2O = (6S)-5,6,7,8-tetrahydrofolate + L-serine [RHEA:15481]
Member: methylenetetrahydrofolate reductase (NADH) (EC 1.5.1.54); methylenetetrahydrofolate reductase [NAD(P)H] (EC 1.5.1.20). Genes: BST85_01055 (A0A2S7KLY4)
  (6S)-5-methyl-5,6,7,8-tetrahydrofolate + NAD(+) = (6R)-5,10-methylene-5,6,7,8-tetrahydrofolate + NADH + H(+) [RHEA:19821]
Member: methenyltetrahydrofolate cyclohydrolase (EC 3.5.4.9); methylenetetrahydrofolate dehydrogenase (NADP(+)) (EC 1.5.1.5). Genes: folD (BST85_08350, A0A2S7KQL6)
  (6R)-5,10-methenyltetrahydrofolate + H2O = (6R)-10-formyltetrahydrofolate + H(+) [RHEA:23700]
  (6R)-5,10-methylene-5,6,7,8-tetrahydrofolate + NADP(+) = (6R)-5,10-methenyltetrahydrofolate + NADPH [RHEA:22812]
